External stimuli response > temperature > cold response > ICE-CBF cold acclimation transcriptional cascade > transcription factor (ICE1/2)
Olea europaea, MapMan bin assignment (PLAZA 5.0)

Identifier: 26.4.3.4.1
Parent bin: External stimuli response > temperature > cold response > ICE-CBF cold acclimation transcriptional cascade

Genes assigned to this bin (4):
- Oeu012843.1
- Oeu035379.1
- Oeu003421.1
- Oeu046611.1
